Aminosugar metabolism in Sneathia sanguinegens CCUG41628
Subsystem of AGORA2 Sneathia sanguinegens CCUG41628, a genome-scale metabolic model of Sneathia sanguinegens CCUG41628, version 2.01. It holds 11 reactions and 10 genes.

reaction | equation | compartment | EC | gene rule | PMID
N-Acetylneuraminate lyase | N-acetylneuraminate -> N-acetyl-D-mannosamine + Pyruvate | cytosol | 4.1.3.3 | AWT65_RS00640 | -
N-Acetyl-D-Mannosamine Kinase | N-acetyl-D-mannosamine + ATP -> N-acetyl-D-mannosamine 6-phosphate(2-) + ADP + H+ | cytosol | 2.7.1.60 | AWT65_RS00645 | -
N-acetylmannosamine 6-phosphate epimerase | N-acetyl-D-mannosamine 6-phosphate(2-) <-> N-acetyl-D-glucosamine 6-phosphate(2-) | cytosol | 5.1.3.9 | AWT65_RS00650 | -
N-Acetylglucosamine-6-Phosphate Deacetylase | N-acetyl-D-glucosamine 6-phosphate(2-) + H2O -> Acetate + D-Glucosamine 6-phosphate | cytosol | 3.5.1.25 | AWT65_RS02675 | -
Glucosamine-6-Phosphate Deaminase | D-Glucosamine 6-phosphate + H2O -> D-Fructose 6-phosphate + Ammonium | cytosol | 3.5.99.6 | AWT65_RS02110 | -
Glutamine-Fructose-6-Phosphate Transaminase | D-Fructose 6-phosphate + L-glutamine -> D-Glucosamine 6-phosphate + L-glutamate | cytosol | 2.6.1.16 | AWT65_RS00725 | -
Hexosaminidase | N,N-diacetylchitobiose + H2O <-> 2 N-acetyl-D-glucosamine | cytosol | 3.2.1.52 | AWT65_RS02435 | -
UDP-N-Acetylglucosamine Diphosphorylase | N-Acetyl-D-glucosamine 1-phosphate + H+ + UTP -> Diphosphate + UDP-N-acetyl-alpha-D-glucosamine(2-) | cytosol | 2.7.7.23 | AWT65_RS00935 and AWT65_RS00935 | -
UDP-N-Acetylglucosamine 4-Epimerase | UDP-N-acetyl-alpha-D-glucosamine(2-) <-> UDP-N-acetyl-D-galactosamine(2-) | cytosol | 5.1.3.7 | AWT65_RS01650 | -
UDP-N-acetylglucosamine acyltransferase | (R)-3-Hydroxytetradecanoyl-[acyl-carrier protein] + UDP-N-acetyl-alpha-D-glucosamine(2-) <-> acyl carrier protein + UDP-3-O-(3-hydroxytetradecanoyl)-N-acetylglucosamine | cytosol | 2.3.1.129 | - | -
UDP-N-acetylglucosamine 1-carboxyvinyltransferase (EC 2.5.1.7) | Phosphoenolpyruvate + UDP-N-acetyl-alpha-D-glucosamine(2-) <-> phosphate + UDP-N-acetyl-3-O-(1-carboxyvinyl)-D-glucosamine | cytosol | 2.5.1.7 | AWT65_RS06055 | -